Organism: Glarea lozoyensis ATCC 20868. Proteins placed by automatic annotation (unreviewed entries).

Sub-pathway: (R)-mevalonate from acetyl-CoA
Step 3 of 3: hydroxymethylglutaryl-CoA reductase (NADPH) (EC 1.1.1.34). Genes: GLAREA_08377 (S3CEV3)
  (R)-mevalonate + 2 NADP(+) + CoA = (3S)-3-hydroxy-3-methylglutaryl-CoA + 2 NADPH + 2 H(+) [RHEA:15989]

Pathway: (R)-mevalonate biosynthesis (metabolic intermediate biosynthesis) in Glarea lozoyensis ATCC 20868.
